Mismatch repair - Paenibacillus barcinonensis
KEGG pathway pbac03430
Organism: Paenibacillus barcinonensis (Prokaryotes > Bacteria > Bacilli > Paenibacillus)
Genes are placed on KEGG's reference pathway by orthology. The organism may not use every step.
Class: Genetic Information Processing > Replication and repair

## Genes
  mutS (HUB98_04160): DNA mismatch repair protein MutS [K03555]
  HUB98_25295: endonuclease MutS2 [K07456]
  mutL (HUB98_04155): DNA mismatch repair endonuclease MutL [K03572]
  HUB98_27520: UvrD-helicase domain-containing protein [K03657; EC 5.6.2.4]
  HUB98_01235: UvrD-helicase domain-containing protein [K03657; EC 5.6.2.4]
  HUB98_03655: ATP-dependent helicase [K03657; EC 5.6.2.4]
  HUB98_10605: UvrD-helicase domain-containing protein [K03657; EC 5.6.2.4]
  pcrA (HUB98_13885): DNA helicase PcrA [K03657; EC 5.6.2.4]
  HUB98_06805: exodeoxyribonuclease VII large subunit [K03601; EC 3.1.11.6]
  xseB (HUB98_06800): exodeoxyribonuclease VII small subunit [K03602; EC 3.1.11.6]
  HUB98_05655: DHH family phosphoesterase [K07462; EC 3.1.-.-]
  recJ (HUB98_10670): single-stranded-DNA-specific exonuclease RecJ [K07462; EC 3.1.-.-]
  ssb (HUB98_03790): single-stranded DNA-binding protein [K03111]
  ssb (HUB98_16975): single-stranded DNA-binding protein [K03111]
  HUB98_05435: DNA polymerase III subunit alpha [K02337; EC 2.7.7.7]
  HUB98_28175: PolC-type DNA polymerase III [K03763; EC 2.7.7.7]
  dnaN (HUB98_10095): DNA polymerase III subunit beta [K02338; EC 2.7.7.7]
  dnaN (HUB98_17095): DNA polymerase III subunit beta [K02338; EC 2.7.7.7]
  dnaX (HUB98_17710): DNA polymerase III subunit gamma/tau [K02343; EC 2.7.7.7]
  holA (HUB98_08635): DNA polymerase III subunit delta [K02340; EC 2.7.7.7]
  holB (HUB98_17185): DNA polymerase III subunit delta' [K02341; EC 2.7.7.7]
  HUB98_27140: 3'-5' exoribonuclease [K02342; EC 2.7.7.7]
  HUB98_29110: 3'-5' exonuclease [K02342; EC 2.7.7.7]
  ligA (HUB98_13880): NAD-dependent DNA ligase LigA [K01972; EC 6.5.1.2]
